# Phosphonate and phosphinate metabolism - Caprimulgus europaeus (Eurasian nightjar)
KEGG pathway ceur00440
Organism: Caprimulgus europaeus (Eurasian nightjar)
Derived from the reference map by orthology, which does not show that the pathway is active here.
Only part of this genome's gene assignments is listed here.
Class: Metabolism > Metabolism of other amino acids

Natural products containing carbon-phosphorous bonds, so-called C-P compounds, are derivatives of phosphonate and phosphinate with substitution of alkyl group for hydrogen of phosphorus-hydrogen bonds. C-P compounds have been found in many organisms, but only protists and bacteria, mostly Actinobacteria, have biosynthetic capacity. A common reaction in the biosynthetic pathway is C-P bond forming reaction from phosphoenolpyruvate (PEP) to phosphonopyruvate (PnPy) catalyzed by PEP phosphomutase. 2-Aminoethylphosphonate (AEP) is the most abundant C-P compound in the natural world. AEP derivatives include phosphonoprotein, phosphonoglycan, and phosphonolipid. Other known C-P compounds are bioactive substances used in medicine (antibiotics) and agriculture (herbicide) such as fosfomycin, FR-33289, rhizocticin, and bialaphos.

## Reactions
  N-Trimethyl-2-aminoethylphosphonate => CMP-N-trimethyl-2-aminoethylphosphonate. CTP + N-Trimethyl-2-aminoethylphosphonate <=> Diphosphate + CMP-N-trimethyl-2-aminoethylphosphonate (R02590, EC 2.7.7.15). Catalysed by choline-phosphate cytidylyltransferase: PCYT1B (306720351), PCYT1A (306721600).
